UMP biosynthesis via salvage pathway in Mycolicibacterium chitae

Class: Pyrimidine metabolism. Proteins placed by automatic annotation (unreviewed entries).

Sub-pathway: UMP from uracil
Step 1 of 1: uracil phosphoribosyltransferase (EC 2.4.2.9). Genes: upp (NCTC10485_03614, A0A3S4T2H3)
  UMP + diphosphate = 5-phospho-alpha-D-ribose 1-diphosphate + uracil [RHEA:13017]
